Path2Models BMID000000141157: Glycine, serine and threonine metabolism
Organism: Rickettsia africae (strain ESF-5)
14 reactions and 13 genes.
The model assigns no subsystems; reactions are grouped by the KEGG pathway of their KEGG reaction, so a group may be only a fragment of its pathway. Arrows are two-way because the pipeline did not curate directions.

- ATP + L-aspartate(1-) ⇌ 4-phosphonato-L-aspartic acid(2-) + ADP in the intracellular. ATP:L-aspartate 4-phosphotransferase (EC 2.7.2.4), encoded by RAF_ORF1059 or MetaCyc_GJCT_982_MONOMER.
- H(+) + 4-phosphonato-L-aspartic acid(2-) + NADPH ⇌ L-aspartate 4-semialdehyde + NADP(+) + phosphate in the intracellular. L-Aspartate-4-semialdehyde:NADP+ oxidoreductase (phosphorylating) (EC 1.2.1.11), encoded by RAF_ORF0399 or MetaCyc_GJCT_378_MONOMER.
- H(+) + L-aspartate 4-semialdehyde + NADPH ⇌ L-homoserine zwitterion + NADP(+) in the intracellular. L-homoserine:NADP+ oxidoreductase (EC 1.1.1.3), encoded by MetaCyc_GJCT_982_MONOMER.
- NH4(+) + 2-oxobutanoate ⇌ L-threonine zwitterion in the intracellular. L-threonine ammonia-lyase (2-oxobutanoate-forming) (EC 4.3.1.19), encoded by RAF_ORF0583 or MetaCyc_GJCT_547_MONOMER.
- 2 H(+) + NADH(2-) + L-2-amino-3-oxobutanoate ⇌ L-threonine zwitterion + NAD(+) in the intracellular. L-threonine:NAD+ oxidoreductase (EC 1.1.1.103), no gene assigned.
- H(+) + NADH(2-) + lipoylprotein ⇌ dihydrolipoylprotein + NAD(+) in the intracellular. dihydrolipoylprotein:NAD+ oxidoreductase (EC 1.8.1.4), encoded by RAF_ORF0708 or RAF_ORF1130.
- NH4(+) + dihydrolipoylprotein + (6R)-5,10-methylenetetrahydrofolate ⇌ (6S)-5,6,7,8-tetrahydrofolate + S(8)-aminomethyldihydrolipoylprotein in the intracellular. S-aminomethyldihydrolipoylprotein:(6S)-tetrahydrofolate aminomethyltransferase (ammonia-forming) (EC 2.1.2.10), encoded by RAF_ORF1044.
- (6R)-5,10-methylenetetrahydrofolate + H2O + glycine ⇌ L-serine + (6S)-5,6,7,8-tetrahydrofolate in the intracellular. 5,10-Methylenetetrahydrofolate:glycine hydroxymethyltransferase (EC 2.1.2.1), encoded by RAF_ORF1044 or MetaCyc_GJCT_969_MONOMER.
- NH4(+) + pyruvate ⇌ L-serine in the intracellular. L-serine ammonia-lyase (EC 4.2.1.13, 4.3.1.15, 4.3.1.17, 4.3.1.19), encoded by RAF_ORF0583.
- H(+) + CMP + 3-sn-phosphatidyl-L-serine ⇌ a CDP-diacylglycerol + L-serine in the intracellular. CDP-diacylglycerol:L-serine 3-phosphatidyltransferase (EC 2.7.8.8), encoded by RAF_ORF0303 or MetaCyc_GJCT_287_MONOMER.
- L-serine + glyoxylate ⇌ glycine + 3-hydroxypyruvate in the intracellular. L-Serine:glyoxylate aminotransferase (EC 2.6.1.45), encoded by RAF_ORF1044.
- H(+) + glycine + succinyl-CoA(5-) ⇌ CoA + CO(2) + 5-aminolevulinate in the intracellular. succinyl-CoA:glycine C-succinyltransferase (decarboxylating) (EC 2.3.1.37), encoded by RAF_ORF1193.
- NH4(+) + hydrogen peroxide + methylglyoxal ⇌ ammonioacetone + H2O + dioxygen in the intracellular. aminoacetone:oxygen oxidoreductase(deaminating) (EC 1.4.3.21, 1.4.3.4), no gene assigned.
- 3-phospho-D-glycerate ⇌ 2-phospho-D-glycerate in the intracellular. 2-Phospho-D-glycerate 2,3-phosphomutase (EC 5.4.2.1, 5.4.2.4), no gene assigned.

Genes: RAF_ORF1059, MetaCyc_GJCT_982_MONOMER, RAF_ORF1044, MetaCyc_GJCT_969_MONOMER, RAF_ORF0583, MetaCyc_GJCT_547_MONOMER, RAF_ORF0399, MetaCyc_GJCT_378_MONOMER, RAF_ORF1193, RAF_ORF0708, RAF_ORF1130, RAF_ORF0303, MetaCyc_GJCT_287_MONOMER